Organism: Paenibacillus nuruki. Proteins placed by automatic annotation (unreviewed entries).

Sub-pathway: 5-aminolevulinate from L-glutamyl-tRNA(Glu)
Step 1 of 2: glutamyl-tRNA reductase (EC 1.2.1.70). Genes: hemA (PTI45_00030, A0A1E3L9Z2)
  (S)-4-amino-5-oxopentanoate + tRNA(Glu) + NADP(+) = L-glutamyl-tRNA(Glu) + NADPH + H(+) [RHEA:12344]
Step 2 of 2: glutamate-1-semialdehyde 2,1-aminomutase (EC 5.4.3.8). Genes: hemL (PTI45_04064, A0A1E3KXM9), hemL (PTI45_00024, A0A1E3L9L4)
  (S)-4-amino-5-oxopentanoate = 5-aminolevulinate [RHEA:14265]

Sub-pathway: coproporphyrinogen-III from 5-aminolevulinate
Step 1 of 4: porphobilinogen synthase (EC 4.2.1.24). Genes: hemB (PTI45_00025, A0A1E3L9S7)
  2 5-aminolevulinate = porphobilinogen + 2 H2O + H(+) [RHEA:24064]
Step 4 of 4: uroporphyrinogen decarboxylase (EC 4.1.1.37). Genes: hemE (PTI45_01621, A0A1E3L830)
  uroporphyrinogen III + 4 H(+) = coproporphyrinogen III + 4 CO2 [RHEA:19865]

Pathway: protoporphyrin-IX biosynthesis (porphyrin-containing compound metabolism) in Paenibacillus nuruki.
